Organism: Selaginella moellendorffii
Source: MapMan bin assignment (PLAZA 5.0)

MnmA pathway (1):
SMO331G0070

GTPase (1):
SMO137G0212

MapMan bin: RNA processing > organelle machinery > RNA modification > tRNA modification
Identifier: 16.11.3.1
Parent bin: RNA processing > organelle machinery > RNA modification
Child terms with annotated genes: RNA processing > organelle machinery > RNA modification > tRNA modification > MnmA pathway (1); RNA processing > organelle machinery > RNA modification > tRNA modification > GTPase (TrmE) (1)
